G1 phase

Organism: Amborella trichopoda
Source: Plant Reactome R-ATR-9640760

Inferred computationally, by protein orthology, from the curated rice pathway; names of forms and residue numbers follow that pathway's proteins.

Part of: Mitosis

Steps (the source gives no order; links and order are inferred where one step's product is used by another):

Step 1: Activation of CDK-activating kinase
Reaction: LOC18445079 + CYCH;1 -> CAK:CycH-1
Compartment: nucleoplasm
Where:
  CAK:CycH-1 = complex of LOC18445079, CYCH;1
Leads to: step 3

Step 2: Formation of partially active CDKA:CycD complex
Reaction: Homologues of CDKA-1 + CycD -> CDKA:CycD
Compartment: nucleoplasm
Where:
  Homologues of CDKA-1 = any of LOC18438949, LOC18436017
  CycD = any of CYCD1;1, LOC18431038
  CDKA:CycD = complex of Homologues of CDKA-1, CycD
Leads to: step 3, step 4

Step 3: Formation of active Phospho-CDKA:CycD complex
Reaction: CDKA:CycD + ATP -> Phospho-CDKA:CycD + ADP
Compartment: nucleoplasm
Catalysed by: CAK:CycH-1, cyclin-dependent protein serine/threonine kinase activity (EC 2.7.11.22)
Where:
  Phospho-CDKA:CycD = complex of CycD, Homologues of Phospho-CDKA-1
  Homologues of Phospho-CDKA-1 = any of phospho-AMTR_s00027p00202830 (LOC18438949), phospho-AMTR_s00012p00138230 (LOC18436017)
  phospho-AMTR_s00027p00202830 (LOC18438949): with phosphorylated residue
  phospho-AMTR_s00012p00138230 (LOC18436017): with phosphorylated residue

Step 4: Inactivation of CDKA:CycD complex by binding of CDK inhibitors
Reaction: Homologues of KRP4 + CDKA:CycD -> CDKA:CycD:KRP
Compartment: nucleoplasm
Where:
  Homologues of KRP4 = any of AMTR_s01954p00002310, LOC18447280
  CDKA:CycD:KRP = complex of Homologues of KRP4, CDKA:CycD

Genes (8): AMTR_s01954p00002310, CYCD1;1, CYCH;1, LOC18431038, LOC18436017, LOC18438949, LOC18445079, LOC18447280